Dimethylallyl diphosphate biosynthesis in Sinorhizobium sojae CCBAU 05684

Class: Isoprenoid biosynthesis. Proteins placed by automatic annotation (unreviewed entries).

Sub-pathway: dimethylallyl diphosphate from (2E)-4-hydroxy-3-methylbutenyl diphosphate
Step 1 of 1: 4-hydroxy-3-methylbut-2-enyl diphosphate reductase (EC 1.17.7.4). Genes: ispH (SJ05684_c05180, A0A249P8J3)
  isopentenyl diphosphate + 2 oxidized [2Fe-2S]-[ferredoxin] + H2O = (2E)-4-hydroxy-3-methylbut-2-enyl diphosphate + 2 reduced [2Fe-2S]-[ferredoxin] + 2 H(+) [RHEA:24488]
  dimethylallyl diphosphate + 2 oxidized [2Fe-2S]-[ferredoxin] + H2O = (2E)-4-hydroxy-3-methylbut-2-enyl diphosphate + 2 reduced [2Fe-2S]-[ferredoxin] + 2 H(+) [RHEA:24825]
